# Protein modification > phosphorylation > TKL protein kinase superfamily > RLCK-VIII receptor-like protein kinase families

Organism: Zea mays
Source: MapMan bin assignment (MapMan store resource 537)

Protein modification > phosphorylation > TKL protein kinase superfamily > RLCK-VIII receptor-like protein kinase families > receptor-like protein kinase (RLCK-VIII) (12):
- LOC542189 (salt-inducible putative protein serine/threonine/tyrosine kinase)
- LOC100273422 (putative protein kinase superfamily protein)
- LOC100273920 (putative protein kinase superfamily protein)
- LOC100281346 (pto kinase interactor 1)
- LOC606408 (Pti1 protein)
- LOC103650887 (PTI1-like tyrosine-protein kinase 3)
- LOC100272326 (putative protein kinase superfamily protein)
- LOC100037783 (Pti1-like kinase-like)
- LOC100193393 (uncharacterized LOC100193393)
- LOC100193882 (putative protein kinase superfamily protein)
- LOC103625935 (probable protein kinase At2g41970)
- LOC100273536 (putative protein kinase superfamily protein)

Identifier: 18.4.1.38
Parent bin: Protein modification > phosphorylation > TKL protein kinase superfamily
Child terms with annotated genes: Protein modification > phosphorylation > TKL protein kinase superfamily > RLCK-VIII receptor-like protein kinase families > receptor-like protein kinase (RLCK-VIII) (12)
